Folate transport and metabolism - Dermatophagoides farinae (American house dust mite)
KEGG pathway dfr04981
Organism: Dermatophagoides farinae (American house dust mite) (Eukaryotes > Animals > other Arthropods > Chelicerates)
Projected from a reference pathway through KEGG orthologs, so not all of it need apply to this organism.
Only part of this genome's gene assignments is listed here.
Class: Organismal Systems > Digestive system

Genes:
Dhfr (124493302): dihydrofolate reductase-like [K00287; EC 1.5.1.3]
124495793: formate--tetrahydrofolate ligase-like isoform X1 [K00288; EC 1.5.1.5, 3.5.4.9, 6.3.4.3]
124499577: methionine synthase-like [K00548; EC 2.1.1.13]
124492653: thymidylate synthase-like [K00560; EC 2.1.1.45]
Shmt (124492848): serine hydroxymethyltransferase-like [K00600; EC 2.1.2.1]
Fpgs1 (124492129): putative folylpolyglutamate synthase isoform X1 [K01930; EC 6.3.2.17]
Mthfs (124490055): 5-formyltetrahydrofolate cyclo-ligase-like [K01934; EC 6.3.3.2]
124489845: multidrug resistance-associated protein 1-like [K05665; EC 7.6.2.3]
124490373: multidrug resistance-associated protein 1-like isoform X1 [K05665; EC 7.6.2.3]
124498779: multidrug resistance-associated protein 1-like isoform X1 [K05665; EC 7.6.2.3]
124498638: LOW QUALITY PROTEIN: multidrug resistance-associated protein 1-like [K05667]
124493939: ATP-binding cassette sub-family C member 4-like [K05673]
124497034: ATP-binding cassette sub-family C member 4-like isoform X1 [K05673]
124497949: ATP-binding cassette, subfamily G (WHITE), member 2 [K05681]
124496365: folate receptor [K13649]
124493944: solute carrier family 46 member 3-like [K14613]
124498617: solute carrier family 46 member 3-like [K14613]
124489958: methylenetetrahydrofolate reductase-like [K25004; EC 1.5.1.53]
124493973: methylenetetrahydrofolate reductase-like [K25004; EC 1.5.1.53]
